Inositol phosphate metabolism in unclassified Prevotella (metagenomic species pangenome msp_1732)
Subsystem of Gut microbiome atlas model msp_1732, a genome-scale metabolic model of unclassified Prevotella (metagenomic species pangenome msp_1732). It holds 3 reactions.
The model file names no subsystems; reactions are grouped by the subsystem or pathway that their identifiers have in BiGG, VMH, KEGG or MetaCyc, so a group may be only a fragment of its pathway.

1. myo-Inositol 1-phosphate phosphahydrolase, EC 3.1.3.25
   H2O + Inositol 1-phosphate → Phosphate + H+ + L-Inositol  (cytosol)

2. myo-Inositol 4-phosphate phosphahydrolase, EC 3.1.3.25
   H2O + Inositol 4-phosphate → Phosphate + H+ + L-Inositol  (cytosol)

3. 2,4,6/3,5-Pentahydroxycyclohexanone hydro-lyase, EC 4.2.1.44
   2-Inosose → H2O + DKDI  (cytosol)